One subsystem of Gut microbiome atlas model msp_0440, a genome-scale metabolic model of unclassified Roseburia (metagenomic species pangenome msp_0440): 3 reactions.
The model file names no subsystems; reactions are grouped by the subsystem or pathway that their identifiers have in BiGG, VMH, KEGG or MetaCyc, so a group may be only a fragment of its pathway.

1. epsilon-Caprolactone lactonohydrolase, EC 3.1.1.17
   H2O + 2-Oxepanone → H+ + 6-Hydroxyhexanoate  (cytosol)

2. 6-Hydroxyhexanoate:NADP+ oxidoreductase, EC 1.1.1.2
   NADPH + H+ + 6-Oxohexanoate → NADP + 6-Hydroxyhexanoate  (cytosol)

3. dicarboxylate acyl-coa dehydrogenase (c6:0), EC 1.3.99.-
   FADH2 + 5-Carboxy-2-pentenoyl-CoA → FAD + Adipyl-CoA  (cytosol)

Subsystem: Caprolactam degradation